Gut microbiome atlas model msp_1039: Citrate cycle (TCA cycle)
Organism: unclassified Ruminococcaceae (metagenomic species pangenome msp_1039)
7 reactions.
The model file names no subsystems; reactions are grouped by the subsystem or pathway that their identifiers have in BiGG, VMH, KEGG or MetaCyc, so a group may be only a fragment of its pathway.

- H+ + Oxalosuccinate -> CO2 + 2-Oxoglutarate in the cytosol. Oxalosuccinate:NADP+ oxidoreductase (decarboxylating) (EC 1.1.1.42), no gene assigned.
- CoA + 2-Oxoglutarate + 2 Oxidizedferredoxin -> CO2 + 2 H+ + Succinyl-CoA + 2 Reducedferredoxin in the cytosol. 2-oxoglutarate:ferredoxin oxidoreductase (decarboxylating) (EC 1.2.7.3), no gene assigned.
- ATP + Pyruvate + H2CO3 <-> ADP + Phosphate + Oxaloacetate + H+ in the cytosol. Pyruvate:carbon-dioxide ligase (ADP-forming) (EC 6.4.1.1), no gene assigned.
- H2O + Acetyl-CoA + Oxaloacetate -> CoA + H+ + Citrate in the cytosol. Citrate oxaloacetate-lyase ((pro-3S)-CH2COO- -> acetyl-CoA) (EC 2.3.3.1, 2.3.3.3, 4.1.3.7), no gene assigned.
- L-Malate <-> H2O + Fumarate in the cytosol. (S)-Malate hydro-lyase (EC 4.2.1.2), no gene assigned.
- Succinate + Q <-> Fumarate + QH2 in the cytosol. Succinate:ubiquinone oxidoreductase (EC 1.3.5.1), no gene assigned.
- NADPH + H+ + Oxalosuccinate -> NADP + Isocitrate in the cytosol. Isocitrate:NADP+ oxidoreductase (decarboxylating) (EC 1.1.1.42), no gene assigned.